Galactose metabolism - Sphingobacterium zhuxiongii
KEGG pathway sphe00052
Organism: Sphingobacterium zhuxiongii (Prokaryotes > Bacteria > Bacteroidota > Sphingobacterium)
Projected from a reference pathway through KEGG orthologs, so not all of it need apply to this organism.
Class: Metabolism > Carbohydrate metabolism

Galactose degradation, Leloir pathway, galactose => alpha-D-glucose-1P (module M00632, complete in this genome)
1. D-Galactose <=> alpha-D-Galactose (R10619, EC 5.1.3.3). Catalysed by aldose 1-epimerase: GFH32_02815, GFH32_16670.
2. alpha-D-Galactose => alpha-D-Galactose 1-phosphate. ATP + alpha-D-Galactose <=> ADP + alpha-D-Galactose 1-phosphate (R01092, EC 2.7.1.6). Catalysed by galactokinase: galK (GFH32_16675).
3. alpha-D-Galactose 1-phosphate + UDP-glucose <=> UDP-alpha-D-galactose + D-Glucose 1-phosphate. UDP-glucose + alpha-D-Galactose 1-phosphate <=> D-Glucose 1-phosphate + UDP-alpha-D-galactose (R00955, EC 2.7.7.12). Catalysed by UDPglucose--hexose-1-phosphate uridylyltransferase: GFH32_16680.
4. UDP-alpha-D-galactose <=> UDP-glucose. UDP-glucose <=> UDP-alpha-D-galactose (R00291, EC 5.1.3.2). Catalysed by UDP-glucose 4-epimerase: galE (GFH32_16575).

Further reactions
* D-Galactonate => 2-Dehydro-3-deoxy-D-galactonate. D-Galactonate <=> 2-Dehydro-3-deoxy-D-galactonate + H2O (R03033, EC 4.2.1.6). Catalysed by galactonate dehydratase: dgoD (GFH32_16785).
* D-Tagatose 6-phosphate <=> D-Tagatose 1,6-bisphosphate. D-Tagatose 6-phosphate + ATP <=> D-Tagatose 1,6-bisphosphate + ADP (R03236, EC 2.7.1.11). Catalysed by 6-phosphofructokinase 1: pfkA (GFH32_01375), pfkA (GFH32_05310).
* D-Tagatose 6-phosphate <=> D-Tagatose 1,6-bisphosphate. CTP + D-Tagatose 6-phosphate <=> CDP + D-Tagatose 1,6-bisphosphate (R03237, EC 2.7.1.11). Catalysed by 6-phosphofructokinase 1: pfkA.
* D-Tagatose 6-phosphate <=> D-Tagatose 1,6-bisphosphate. UTP + D-Tagatose 6-phosphate <=> UDP + D-Tagatose 1,6-bisphosphate (R03238, EC 2.7.1.11). Catalysed by 6-phosphofructokinase 1: pfkA.
* D-Tagatose 6-phosphate <=> D-Tagatose 1,6-bisphosphate. ITP + D-Tagatose 6-phosphate <=> IDP + D-Tagatose 1,6-bisphosphate (R03239, EC 2.7.1.11). Catalysed by 6-phosphofructokinase 1: pfkA.
* Lactose => alpha-D-Glucose + D-Galactose. Lactose + H2O <=> alpha-D-Glucose + D-Galactose (R01678, EC 3.2.1.23). Catalysed by beta-galactosidase: GFH32_02600, GFH32_12385.
* Galactan => D-Galactose. Galactan + H2O <=> D-Galactose + Galactan (R01105, EC 3.2.1.23). Catalysed by beta-galactosidase: GFH32_02600, GFH32_12385.
* Sucrose => D-Glucose + D-Fructose. Sucrose + H2O <=> D-Fructose + D-Glucose (R00801, EC 3.2.1.20). Catalysed by alpha-glucosidase: GFH32_06445.
* D-Glucose 1-phosphate <=> alpha-D-Glucose 6-phosphate (R00959, EC 5.4.2.2). Catalysed by phosphoglucomutase: GFH32_00250.

Compounds on the reference map, across all species
UDP-glucose; D-Glucose; UDP-alpha-D-galactose; D-Fructose 6-phosphate; Sucrose; D-Fructose; D-Glucose 1-phosphate; Glycerone phosphate; Glycerol; D-Glyceraldehyde 3-phosphate; D-Galactose; myo-Inositol; D-Mannose; Lactose; alpha-D-Glucose; alpha-D-Galactose 1-phosphate; Raffinose; D-Glyceraldehyde; alpha-D-Glucose 6-phosphate; D-Sorbitol; D-Tagatose; D-Galactonate; alpha-D-Galactose; D-Tagatose 6-phosphate; D-Galactose 6-phosphate; N-Acetyl-D-galactosamine; 2-Dehydro-3-deoxy-D-galactonate; alpha-D-Galactosyl-(1->3)-1D-myo-inositol; 2-Dehydro-3-deoxy-6-phospho-D-galactonate; Stachyose; Galactitol; D-Galactosamine; D-Galactono-1,5-lactone; D-Galactono-1,4-lactone; UDP-alpha-D-galactofuranose; D-Tagatose 1,6-bisphosphate; Lactose 6'-phosphate; Melibiitol; Epimelibiose; 3-beta-D-Galactosyl-sn-glycerol; Melibiose; D-Gal alpha 1->6D-Gal alpha 1->6D-Glucose; Galactan; Galactitol 1-phosphate; N-Acetyl-D-galactosamine 6-phosphate; D-Galactosamine 6-phosphate

Modules complete in this genome
* Galactose degradation, Leloir pathway, galactose => alpha-D-glucose-1P (M00632)
* UDP-Gal biosynthesis, Gal => UDP-Gal (M00554)

Related pathways
* Glycolysis / Gluconeogenesis; Pentose phosphate pathway; Pentose and glucuronate interconversions; Fructose and mannose metabolism; Amino sugar and nucleotide sugar metabolism
